superpathway of C28 brassinosteroid biosynthesis

Organism: Citrullus lanatus subsp. vulgaris cv. Charleston Gray
Source: WatermelonCyc enzyme list, placed on PMN pathways by enzyme name (computationally predicted pathway/genome database)

Steps:
1. H+ + teasterone + NADPH + dioxygen => 7-oxateasterone + NADP+ + H2O (EC 1.14.13; RXN-11537)
   no enzyme is linked to this step in the database
2. 7-oxateasterone => 7-oxatyphasterol (RXN-11539)
   no enzyme is linked to this step in the database
3. H+ + typhasterol + NADPH + dioxygen => 7-oxatyphasterol + NADP+ + H2O (EC 1.14.13; RXN-11538)
   no enzyme is linked to this step in the database
[brassinosteroid biosynthesis II]
4. campesterol => campest-4-en-3β-ol (EC 5.3.3.1; RXN-709)
   no enzyme is linked to this step in the database
5. campest-4-en-3β-ol + NAD+ => campest-4-en-3-one + NADH + H+ (EC 1.1.1.357; RXN-710)
   no enzyme is linked to this step in the database
6. H+ + campest-4-en-3-one + dioxygen + NADPH => (22α)-hydroxy-campest-4-en-3-one + H2O + NADP+ (EC 1.14.13; RXN-4231)
   enzyme: campest-4-en-3-one hydroxylase, encoded by CLCG07G009120, CLCG00G001910, CLCG09G019440, CLCG10G013130
7. H+ + campesterol + dioxygen + NADPH => (22α)-hydroxy-campesterol + H2O + NADP+ (EC 1.14.13; RXN-4225)
   enzyme: campesterol,NADPH:oxygen oxidoreductase, encoded by CLCG07G009120, CLCG00G001910, CLCG09G019440, CLCG10G013130
8. (22α)-hydroxy-campesterol + an oxidized electron carrier => (22α)-hydroxy-campest-4-en-3-one + a reduced two electron carrier (EC 1.1.99; RXN-4226)
   no enzyme is linked to this step in the database
9. H+ + (22α)-hydroxy-campest-4-en-3-one + NADPH => (22S,24R)-22-hydroxy-5α-ergostan-3-one + NADP+ (EC 1.3.1; RXN-4229)
   no enzyme is linked to this step in the database
   follows step 6
10. H+ + campest-4-en-3-one + NADPH => (5α)-campestan-3-one + NADP+ (EC 1.3.1; RXN-711)
   no enzyme is linked to this step in the database
   follows step 5
11. H+ + (5α)-campestan-3-one + dioxygen + NADPH => (22S,24R)-22-hydroxy-5α-ergostan-3-one + H2O + NADP+ (EC 1.14.13; RXN-4230)
   no enzyme is linked to this step in the database
12. (22S,24R)-22-hydroxy-5α-ergostan-3-one + a reduced two electron carrier => 6-deoxocathasterone + an oxidized electron carrier (EC 1.1; RXN-4228)
   no enzyme is linked to this step in the database
   follows step 9
13. (5α)-campestan-3-one + a reduced two electron carrier => campestanol + an oxidized electron carrier (EC 1.1; RXN-712)
   no enzyme is linked to this step in the database
   follows step 10
14. H+ + campestanol + dioxygen + NADPH => 6-deoxocathasterone + H2O + NADP+ (EC 1.14.13; RXN-773)
   enzyme: campestanol hydroxylase, encoded by CLCG07G009120, CLCG00G001910, CLCG09G019440, CLCG10G013130
15. 6-deoxocathasterone + dioxygen + a reduced two electron carrier => 6-deoxoteasterone + H2O + an oxidized electron carrier (EC 1.14.99; RXN-774)
   enzyme: 6-deoxocathasterone hydroxylase, encoded by CLCG07G004110
   follows step 12
16. 6-deoxoteasterone + an oxidized electron carrier => 3-dehydro-6-deoxoteasterone + a reduced two electron carrier (EC 1.1; RXN-775)
   no enzyme is linked to this step in the database
17. (22S,24R)-22-hydroxy-5α-ergostan-3-one + dioxygen + NADPH + H+ => 3-dehydro-6-deoxoteasterone + NADP+ + H2O (EC 1.14.13.112; RXN-11101)
   enzyme: (22S)-22-hydroxy-5alpha-campestan-3-one C-23 hydroxylase, encoded by CLCG07G013690, CLCG00G005010, CLCG01G019980, CLCG09G000620, CLCG10G003570
   follows step 9
18. H+ + (22α)-hydroxy-campest-4-en-3-one + NADPH + dioxygen => (22R,23R)-22,23-dihydroxy-campest-4-en-3-one + NADP+ + H2O (EC 1.14.13; RXN-11530)
   enzyme: (22S)-22-hydroxy-campest-4-en-3-one C-23 hydroxylase, encoded by CLCG07G013690, CLCG00G005010, CLCG01G019980, CLCG09G000620, CLCG10G003570
   follows step 8
19. H+ + (22α)-hydroxy-campesterol + NADPH + dioxygen => (22R,23R)-22,23-dihydroxycampesterol + NADP+ + H2O (EC 1.14.13; RXN-11529)
   enzyme: (22S)-22-hydroxy-campesterol C-23 hydroxylase, encoded by CLCG07G013690, CLCG00G005010, CLCG01G019980, CLCG09G000620, CLCG10G003570
   follows step 7
20. (22R,23R)-22,23-dihydroxycampesterol + an oxidized electron carrier => (22R,23R)-22,23-dihydroxy-campest-4-en-3-one + a reduced two electron carrier (EC 1.1.99; RXN-11533)
   no enzyme is linked to this step in the database
21. (22R,23R)-22,23-dihydroxy-campest-4-en-3-one + a reduced two electron carrier => 3-dehydro-6-deoxoteasterone + an oxidized electron carrier (EC 1.1; RXN-11534)
   no enzyme is linked to this step in the database
   follows step 18
22. 3-dehydro-6-deoxoteasterone + a reduced two electron carrier => 6-deoxotyphasterol + an oxidized electron carrier (EC 1.1; RXN-776)
   no enzyme is linked to this step in the database
   follows step 17, 16
23. a reduced two electron carrier + (22S,24R)-22-hydroxy-5α-ergostan-3-one => 3-epi-6-deoxocathasterone + an oxidized electron carrier (EC 1.1.99; RXN-11532)
   no enzyme is linked to this step in the database
   follows step 9
24. H+ + 3-epi-6-deoxocathasterone + NADPH + dioxygen => 6-deoxotyphasterol + NADP+ + H2O (EC 1.14.13; RXN-11531)
   enzyme: 3-epi-6-deoxocathasterone C-23 hydroxylase, encoded by CLCG07G013690, CLCG00G005010, CLCG01G019980, CLCG09G000620, CLCG10G003570

Genes (10): CLCG07G009120, CLCG00G001910, CLCG09G019440, CLCG10G013130, CLCG07G004110, CLCG07G013690, CLCG00G005010, CLCG01G019980, CLCG09G000620, CLCG10G003570

Identifier: PWY-6544
Sub-pathways: brassinosteroid biosynthesis II
Evidence in the reference record: experimental
References: PMID 17138693, 12529536

Summary (from the reference record of this pathway):
Brassinosteroids (BRs) are steroidal hormones that regulate the growth and development of plants. The most abundant and widely occurring BRs are C28 steroids, and among them, brassinolide (BL) is the most biologically active one. The biosynthesis pathway of BL was initially elucidated by extensive metabolic studies which suggested parallel-branched pathways, namely the early and late C-6 oxidation pathways (brassinosteroid biosynthesis I). In all plant species examined to date, the 6-deoxo intermediates are predominant indicating that the late C-6 oxidation branch is the main route. Following the identification and biochemical characterization of CYP P450s involved in BR biosynthesis, an early C-22 oxidation branch (brassinosteroid biosynthesis II) was proposed which was indicated to be the dominant route leading to BL biosynthesis. More recently, a new shortcut via C-23 hydroxylation following C-22 oxidation was demonstrated (brassinosteroid biosynthesis II). Additional modifications (for example, lactonization) of the intermediates have also been reported [PMID 18685225]. The BL biosynthesis pathway may be best represented as a grid where substantial interconnections between the different proposed routes exist [PMID 17138693, 12529536].
